Homologous recombination - Mycobacterium liflandii
KEGG pathway mli03440
Organism: Mycobacterium liflandii (Prokaryotes > Bacteria > Actinomycetota > Mycobacterium)
Genes are placed on KEGG's reference pathway by orthology. The organism may not use every step.
Class: Genetic Information Processing > Replication and repair

Homologous recombination (HR) is essential for the accurate repair of DNA double-strand breaks (DSBs), potentially lethal lesions. HR takes place in the late S-G2 phase of the cell cycle and involves the generation of a single-stranded region of DNA, followed by strand invasion, formation of a Holliday junction, DNA synthesis using the intact strand as a template, branch migration and resolution. It is investigated that RecA/Rad51 family proteins play a central role. The breast cancer susceptibility protein Brca2 and the RecQ helicase BLM (Bloom syndrome mutated) are tumor suppressors that maintain genome integrity, at least in part, through HR.

## Genes
  gpsI (MULP_02096): polyribonucleotide nucleotidyltransferase GpsI [K00962; EC 2.7.7.8]
  ruvC (MULP_03041): crossover junction endodeoxyribonuclease RuvC [K01159; EC 3.1.21.10]
  dnaB (MULP_00071): replicative DNA helicase DnaB [K02314; EC 5.6.2.3]
  dnaG (MULP_03900): DNA primase DnaG [K02316; EC 2.7.7.101]
  polA (MULP_03184): DNA polymerase I PolA [K02335; EC 2.7.7.7]
  dnaE (MULP_03253): DNA polymerase III, alpha subunit, DnaE1 [K02337; EC 2.7.7.7]
  dnaN (MULP_00002): DNA polymerase III, beta subunit [K02338; EC 2.7.7.7]
  holA (MULP_03986): DNA polymerase III, delta subunit HolA [K02340; EC 2.7.7.7]
  MULP_05410: DNA polymerase III subunit delta [K02341; EC 2.7.7.7]
  MULP_00485: DNA polymerase III [K02342; EC 2.7.7.7]
  MULP_03466: DNA polymerase III subunit [K02342; EC 2.7.7.7]
  dnaQ (MULP_05509): DNA polymerase III (epsilon subunit) [K02342; EC 2.7.7.7]
  ruvA (MULP_03040): holliday junction DNA helicase RuvA [K03550]
  ruvB (MULP_03039): Holliday junction DNA helicase RuvB [K03551; EC 5.6.2.4]
  recA (MULP_02143): recombination protein RecA [K03553]
  recX (MULP_02144): regulatory protein [K03565]
  recD (MULP_01075): exodeoxyribonuclease V [K03581; EC 3.1.11.5]
  recC (MULP_01078): exodeoxyribonuclease V [K03583; EC 3.1.11.5]
  recO (MULP_03920): DNA repair protein RecO (recombination protein O) [K03584]
  recF (MULP_00003): DNA replication and repair protein RecF [K03629]
  recN (MULP_03112): DNA repair protein RecN (Recombination protein N) [K03631]
  recG (MULP_01898): ATP-dependent DNA helicase RecG [K03655; EC 5.6.2.4]
  MULP_01530: ATP-dependent DNA helicase [K03657; EC 5.6.2.4]
  uvrD2 (MULP_01535): ATP-dependent DNA helicase II UvrD2 [K03657; EC 5.6.2.4]
  uvrD1 (MULP_04768): DNA-dependent helicase II UvrD1 [K03657; EC 5.6.2.4]
  priA (MULP_02954): primosomal protein N' PriA [K04066; EC 5.6.2.4]
  recR (MULP_05512): recombination protein RecR [K06187]
